One subsystem of AGORA2 Alcaligenes faecalis NBIB 017, a genome-scale metabolic model of Alcaligenes faecalis NBIB 017, version 2.01: 8 reactions and 8 genes.

1. 2-Oxo-2,5-dihydrofuran-5-acetate delta3-delat2-isomerase, EC 5.3.3.4
   Muconolactone <=> 5-Oxo-4,5-dihydrofuran-2-acetate  (cytosol)
   Genes: Alcaligenes_faecalis_NBIB_017__.RAST.CDS.1781

2. 3-oxoadipate enol-lactone hydrolase, EC 3.1.1.24
   5-Oxo-4,5-dihydrofuran-2-acetate + H2O => 3-Oxoadipate + H+  (cytosol)
   Genes: Alcaligenes_faecalis_NBIB_017__.RAST.CDS.1782

3. 3-oxoadipyl-CoA thiolase, EC 2.3.1.174
   CoA + 3-Oxoadipyl-CoA => Acetyl-CoA + Succinyl-CoA  (cytosol)

4. benzoate 1,2-dioxygenase, EC 1.14.12.10
   benzoate + H+ + NADH + O2 => cis-1,2-dihydroxycyclohexa-3,5-diene-1-carboxylate + NAD+  (cytosol)
   Genes: Alcaligenes_faecalis_NBIB_017__.RAST.CDS.1654 or Alcaligenes_faecalis_NBIB_017__.RAST.CDS.1655

5. 1,2-dihydrodihydroxybenzoate dehydrogenase, EC 1.3.1.25
   cis-1,2-dihydroxycyclohexa-3,5-diene-1-carboxylate + NAD+ => Catechol + CO2 + H+ + NADH  (cytosol)
   Genes: Alcaligenes_faecalis_NBIB_017__.RAST.CDS.1652

6. catechol 1,2-dioxygenase, EC 1.13.11.1
   Catechol + O2 => cis,cis-Muconate + H+  (cytosol)
   Genes: Alcaligenes_faecalis_NBIB_017__.RAST.CDS.1785

7. muconate cycloisomerase, EC 5.5.1.1
   cis,cis-Muconate + H+ <=> mucolactone  (cytosol)
   Genes: Alcaligenes_faecalis_NBIB_017__.RAST.CDS.1786 or Alcaligenes_faecalis_NBIB_017__.RAST.CDS.2371

8. Benzoate 1,2-dioxygenase, NADP, EC 1.14.12.10
   benzoate + H+ + NADPH + O2 => cis-1,2-dihydroxycyclohexa-3,5-diene-1-carboxylate + NADP+  (cytosol)
   Genes: Alcaligenes_faecalis_NBIB_017__.RAST.CDS.1654 or Alcaligenes_faecalis_NBIB_017__.RAST.CDS.1655

Subsystem: Benzoate degradation